indole-3-acetate biosynthesis I

Organism: Triticum urartu
Source: WheataCyc enzyme list, placed on PMN pathways by enzyme name (computationally predicted pathway/genome database)

Identifier: PWYDQC-4
Synonyms: auxin biosynthesis; IPA auxin biosynthesis; IAA biosynthesis I; indole-3-acetic acid biosynthesis I
Pathway class: Auxin Biosynthesis
Evidence in the reference record: computational

Summary (from the reference record of this pathway):
The phytohormone family of auxins regulates many plant biological processes including cell division, elongation, differentiation, root initiation, tropic responses, flowering, fruit ripening, and senescence [PMID 15749753]. Indole-3-acetic acid (IAA) is the most abundant natural plant auxin. This is the main tryptophan-dependent pathway for auxin biosynthesis in Arabidopsis thaliana and most likely other plants as well [PMID 22025724, 22155950]. Prior to the work of [PMID 22025724], each of the 2 reactions in this pathway were believed to participate in separate tryptophan-dependent pathways for auxin synthesis, one involving indole-3-pyruvate (IPA) and one involving a tryptamine intermediate (see indole-3-acetate biosynthesis II for a diagram that integrates the various pathway that have been suggested for IAA biosynthesis). However, it has now been shown that both enzymes participate in a simple pathway that generates indole-3-acetate from L-tryptophan in two steps [PMID 22025724]. Studies of Arabidopsis mutants indicate that indole acetaldehyde, previously considered an intermediate in the conversion of IPA to IAA, is not formed [PMID 22025724]. The pathway has been confirmed in several ways, including expression of the Arabidopsis YUC2 protein in E coli [PMID 22025724]. Mutations in the orthologous maize genes spi1 and vt2 greatly reduce auxin levels and have severe phenotypes, indicating that this pathway is important in maize as well [PMID 18799737, 21335375]. Double spi1/vt2 mutants have the same reduction in auxin levels as the vt2 single mutant, supporting the conclusion that these genes function in the same pathway [PMID 21335375].

Reactions in order:
1. L-tryptophan + pyruvate <=> L-alanine + (indol-3-yl)pyruvate (EC 2.6.1.99; RXN-10139)
   no enzyme is linked to this step in the database
2. (indol-3-yl)pyruvate + NADPH + dioxygen + H+ => (indol-3-yl)acetate + CO2 + NADP+ + H2O (EC 1.14.13.168; RXNDQC-2)
   enzyme: indole-3-pyruvate monooxygenase, encoded by TuG1812G0600001098.01, TuG1812S0001493500.01, TuG1812G0300001695.01, TuG1812G0300002755.01, TuG1812G0500001191.01, TuG1812G0300003271.01, TuG1812G0400000030.01, TuG1812G0700000700.01, TuG1812G0700000810.01, TuG1812G0700000811.01, TuG1812G0700000815.01, TuG1812G0700000816.01, TuG1812G0700000819.01, TuG1812G0500002488.01

Genes (14): TuG1812G0600001098.01, TuG1812S0001493500.01, TuG1812G0300001695.01, TuG1812G0300002755.01, TuG1812G0500001191.01, TuG1812G0300003271.01, TuG1812G0400000030.01, TuG1812G0700000700.01, TuG1812G0700000810.01, TuG1812G0700000811.01, TuG1812G0700000815.01, TuG1812G0700000816.01, TuG1812G0700000819.01, TuG1812G0500002488.01
